Vitamins and Cofactor Biosynthesis in Kocuria kristinae NBRC 15354
Subsystem of EMBL GEMs Kocuria kristinae NBRC 15354, a genome-scale metabolic model of Kocuria kristinae NBRC 15354. It holds 5 reactions and 3 genes.
The model file names no subsystems; reactions are grouped by the subsystem or pathway that their identifiers have in BiGG, VMH, KEGG or MetaCyc, so a group may be only a fragment of its pathway.

1. Acyl Carrier Protein Synthase (ACPS), EC 3.6.1.-
   CoA + H2O => 2 H+ + Pantetheine 4'-phosphate + Adenosine 3',5'-bisphosphate  (cytosol)
   Genes: WP_099049721.1

2. Hydroxymethylpyrimidine kinase (CTP) (HMPK2)
   4-Amino-5-hydroxymethyl-2-methylpyrimidine + CTP => 4-Amino-2-methyl-5-phosphomethylpyrimidine + CDP + H+  (cytosol)
   Genes: WP_061225832.1

3. Hydroxymethylpyrimidine kinase (UTP) (HMPK3)
   4-Amino-5-hydroxymethyl-2-methylpyrimidine + UTP => 4-Amino-2-methyl-5-phosphomethylpyrimidine + H+ + UDP  (cytosol)
   Genes: WP_061225832.1

4. Hydroxymethylpyrimidine kinase (GTP) (HMPK4)
   4-Amino-5-hydroxymethyl-2-methylpyrimidine + GTP => 4-Amino-2-methyl-5-phosphomethylpyrimidine + GDP + H+  (cytosol)
   Genes: WP_061225832.1

5. Phosphopantothenate-cysteine ligase (PPNCL), EC 6.3.2.5
   D-4'-Phosphopantothenate + CTP + L-Cysteine => N-((R)-4-Phosphopantothenoyl)-L-cysteine + CDP + H+ + Phosphate  (cytosol)
   Genes: WP_061225548.1

Genes: WP_099049721.1, WP_061225832.1, WP_061225548.1